Organism: Runella aurantiaca. Proteins placed by automatic annotation (unreviewed entries).

Member: UDP-N-acetylmuramate dehydrogenase (EC 1.3.1.98). Genes: murB (DVG78_06515, A0A369IJX4)
  UDP-N-acetyl-alpha-D-muramate + NADP(+) = UDP-N-acetyl-3-O-(1-carboxyvinyl)-alpha-D-glucosamine + NADPH + H(+) [RHEA:12248]
Member: glutamate racemase (EC 5.1.1.3). Genes: murI (DVG78_13860, A0A369IDH4)
  L-glutamate = D-glutamate [RHEA:12813]
Member: UDP-N-acetylmuramoyl-L-alanine--D-glutamate ligase (EC 6.3.2.9). Genes: murD (DVG78_22220, A0A369I219)
  UDP-N-acetyl-alpha-D-muramoyl-L-alanine + D-glutamate + ATP = UDP-N-acetyl-alpha-D-muramoyl-L-alanyl-D-glutamate + ADP + phosphate + H(+) [RHEA:16429]
Member: UDP-N-acetylglucosamine 1-carboxyvinyltransferase (EC 2.5.1.7). Genes: murA (DVG78_18455, A0A369I693)
  phosphoenolpyruvate + UDP-N-acetyl-alpha-D-glucosamine = UDP-N-acetyl-3-O-(1-carboxyvinyl)-alpha-D-glucosamine + phosphate [RHEA:18681]
Member: UDP-N-acetylmuramate--L-alanine ligase (EC 6.3.2.8). Genes: murC (DVG78_22205, A0A369IAV8)
  UDP-N-acetyl-alpha-D-muramate + L-alanine + ATP = UDP-N-acetyl-alpha-D-muramoyl-L-alanine + ADP + phosphate + H(+) [RHEA:23372]
Member: UDP-N-acetylmuramoyl-L-alanyl-D-glutamate--2,6-diaminopimelate ligase (EC 6.3.2.13). Genes: murE (DVG78_04000, A0A369IIV4)
  UDP-N-acetyl-alpha-D-muramoyl-L-alanyl-D-glutamate + meso-2,6-diaminopimelate + ATP = UDP-N-acetyl-alpha-D-muramoyl-L-alanyl-gamma-D-glutamyl-meso-2,6-diaminopimelate + ADP + phosphate + H(+) [RHEA:23676]
Member: peptidoglycan glycosyltransferase (EC 2.4.99.28). Genes: mtgA (DVG78_18175, A0A369IAQ5)
  [GlcNAc-(1->4)-Mur2Ac(oyl-L-Ala-gamma-D-Glu-L-Lys-D-Ala-D-Ala)](n)-di-trans,octa-cis-undecaprenyl diphosphate + beta-D-GlcNAc-(1->4)-Mur2Ac(oyl-L-Ala-gamma-D-Glu-L-Lys-D-Ala-D-Ala)-di-trans,octa-cis-undecaprenyl diphosphate = [GlcNAc-(1->4)-Mur2Ac(oyl-L-Ala-gamma-D-Glu-L-Lys-D-Ala-D-Ala)](n+1)-di-trans,octa-cis-undecaprenyl diphosphate + di-trans,octa-cis-undecaprenyl diphosphate + H(+) [RHEA:23708]
Member: UDP-N-acetylmuramoyl-tripeptide--D-alanyl-D-alanine ligase (EC 6.3.2.10). Genes: murF (DVG78_03205, A0A369IFF1)
  D-alanyl-D-alanine + UDP-N-acetyl-alpha-D-muramoyl-L-alanyl-gamma-D-glutamyl-meso-2,6-diaminopimelate + ATP = UDP-N-acetyl-alpha-D-muramoyl-L-alanyl-gamma-D-glutamyl-meso-2,6-diaminopimeloyl-D-alanyl-D-alanine + ADP + phosphate + H(+) [RHEA:28374]
Member: phospho-N-acetylmuramoyl-pentapeptide-transferase (EC 2.7.8.13). Genes: mraY (DVG78_22145, A0A369IAU1)
  UDP-N-acetyl-alpha-D-muramoyl-L-alanyl-gamma-D-glutamyl-meso-2,6-diaminopimeloyl-D-alanyl-D-alanine + di-trans,octa-cis-undecaprenyl phosphate = di-trans,octa-cis-undecaprenyl diphospho-N-acetyl-alpha-D-muramoyl-L-alanyl-D-glutamyl-meso-2,6-diaminopimeloyl-D-alanyl-D-alanine + UMP [RHEA:28386]
Member: undecaprenyldiphospho-muramoylpentapeptide beta-N-acetylglucosaminyltransferase (EC 2.4.1.227). Genes: murG (DVG78_22210, A0A369I5N6)
  di-trans,octa-cis-undecaprenyl diphospho-N-acetyl-alpha-D-muramoyl-L-alanyl-D-glutamyl-meso-2,6-diaminopimeloyl-D-alanyl-D-alanine + UDP-N-acetyl-alpha-D-glucosamine = di-trans,octa-cis-undecaprenyl diphospho-[N-acetyl-alpha-D-glucosaminyl-(1->4)]-N-acetyl-alpha-D-muramoyl-L-alanyl-D-glutamyl-meso-2,6-diaminopimeloyl-D-alanyl-D-alanine + UDP + H(+) [RHEA:31227]
Other members. Genes: DVG78_23345 (A0A369I5C2), DVG78_09520 (A0A369I8X7), DVG78_01200 (A0A369ID45)

Pathway: peptidoglycan biosynthesis (cell wall biogenesis) in Runella aurantiaca.
